Organism: Lactococcus fujiensis JCM 16395. Proteins placed by automatic annotation (unreviewed entries).

Member: glucosamine-1-phosphate N-acetyltransferase (EC 2.3.1.157); UDP-N-acetylglucosamine diphosphorylase (EC 2.7.7.23). Genes: glmU (RT41_GL001359, A0A2A5RMF5)
  alpha-D-glucosamine 1-phosphate + acetyl-CoA = N-acetyl-alpha-D-glucosamine 1-phosphate + CoA + H(+) [RHEA:13725]
  N-acetyl-alpha-D-glucosamine 1-phosphate + UTP + H(+) = UDP-N-acetyl-alpha-D-glucosamine + diphosphate [RHEA:13509]

Pathway: LPS lipid A biosynthesis (bacterial outer membrane biogenesis) in Lactococcus fujiensis JCM 16395.
